Organism: Saccharobesus litoralis. Proteins placed by automatic annotation (unreviewed entries).

Sub-pathway: N(2)-acetyl-L-ornithine from L-glutamate
Step 1 of 4: amino-acid N-acetyltransferase (EC 2.3.1.1). Genes: argA (C2869_08615, A0A2S0VQJ7)
  L-glutamate + acetyl-CoA = N-acetyl-L-glutamate + CoA + H(+) [RHEA:24292]
Step 1 of 4: amino-acid N-acetyltransferase (EC 2.3.1.1); glutamate N-acetyltransferase (EC 2.3.1.35). Genes: argJ (C2869_19750, A0A2S0VWB1)
  L-glutamate + acetyl-CoA = N-acetyl-L-glutamate + CoA + H(+) [RHEA:24292]
  N(2)-acetyl-L-ornithine + L-glutamate = N-acetyl-L-glutamate + L-ornithine [RHEA:15349]
Step 2 of 4: acetylglutamate kinase (EC 2.7.2.8). Genes: argB (C2869_08595, A0A2S0VQJ1)
  N-acetyl-L-glutamate + ATP = N-acetyl-L-glutamyl 5-phosphate + ADP [RHEA:14629]
Step 3 of 4: N-acetyl-gamma-glutamyl-phosphate reductase (EC 1.2.1.38). Genes: argC (C2869_08590, A0A2S0VQM4)
  N-acetyl-L-glutamate 5-semialdehyde + phosphate + NADP(+) = N-acetyl-L-glutamyl 5-phosphate + NADPH + H(+) [RHEA:21588]
Step 4 of 4: acetylornithine transaminase (EC 2.6.1.11). Genes: argD (C2869_19105, A0A2S0VW27)
  N(2)-acetyl-L-ornithine + 2-oxoglutarate = N-acetyl-L-glutamate 5-semialdehyde + L-glutamate [RHEA:18049]

Sub-pathway: carbamoyl phosphate from bicarbonate
Step 1 of 1: carbamoyl-phosphate synthase (glutamine-hydrolyzing) (EC 6.3.5.5). Genes: carA (C2869_11790, A0A2S0VSC2)
  hydrogencarbonate + L-glutamine + 2 ATP + H2O = carbamoyl phosphate + L-glutamate + 2 ADP + phosphate + 2 H(+) [RHEA:18633]
  L-glutamine + H2O = L-glutamate + NH4(+) [RHEA:15889]
Step 1 of 1: carbamoyl-phosphate synthase (glutamine-hydrolyzing) (EC 6.3.5.5); carbamoyl-phosphate synthase (ammonia) (EC 6.3.4.16). Genes: carB (C2869_11795, A0A2S0VSA7)
  hydrogencarbonate + L-glutamine + 2 ATP + H2O = carbamoyl phosphate + L-glutamate + 2 ADP + phosphate + 2 H(+) [RHEA:18633]
  hydrogencarbonate + NH4(+) + 2 ATP = carbamoyl phosphate + 2 ADP + phosphate + 2 H(+) [RHEA:18029]

Sub-pathway: L-arginine from L-ornithine and carbamoyl phosphate
Step 2 of 3: argininosuccinate synthase (EC 6.3.4.5). Genes: argG (C2869_08605, A0A2S0VQI7)
  L-citrulline + L-aspartate + ATP = 2-(N(omega)-L-arginino)succinate + AMP + diphosphate + H(+) [RHEA:10932]
Step 3 of 3: argininosuccinate lyase (EC 4.3.2.1); amino-acid N-acetyltransferase (EC 2.3.1.1). Genes: argH (C2869_08610, A0A2S0VQJ0)
  2-(N(omega)-L-arginino)succinate = fumarate + L-arginine [RHEA:24020]
  L-glutamate + acetyl-CoA = N-acetyl-L-glutamate + CoA + H(+) [RHEA:24292]

Not placed at a step:
Other members. Genes: argR (C2869_10600, A0A2S0VRM4)

Pathway: L-arginine biosynthesis (amino-acid biosynthesis) in Saccharobesus litoralis.
